LOC103319555 targets
Prunus mume, PlantRegMap

Product: transcription factor bHLH130-like
Method: promoter motif matches that lie in conserved elements or pass the FunTFBS conservation filter

Targets with a functional binding site (FunTFBS) (7):
LOC103335264, LOC103319215, LOC103319343, LOC103335386, LOC107880307, LOC103341029, LOC103341404

Targets with a motif in a conserved element (154):
LOC103331061, LOC103325004, LOC103323323, LOC103337716, LOC103338923, LOC103332162, LOC103343826, LOC103318580, LOC103338502, LOC107880560, LOC103318674, LOC103340018, LOC103339154, LOC103319920, LOC103340452, LOC103341443, LOC103337994, LOC103323480, LOC103341342, LOC103325874, LOC103333818, LOC103329432, LOC103332365, LOC103332042, LOC103329946,
LOC103334830, LOC103320227, LOC103344558, LOC103332839, LOC103322408, LOC103329582, LOC103339157, LOC103318673, LOC107880471, LOC103323936, LOC103332363, LOC103336811, LOC103326328, LOC103341411, LOC103339948, LOC103323624, LOC103324433, LOC103337835, LOC103341106, LOC103323278, LOC103326352, LOC103319847, LOC103320476, LOC103339019, LOC103338458,
LOC103327709, LOC103338936, LOC103343329, LOC103334842, LOC103334093, LOC103343447, LOC103327807, LOC103321703, LOC103344532, LOC103343905, LOC103340012, LOC103340609, LOC103338428, LOC103319401, LOC103336644, LOC103339709, LOC103319719, LOC103332834, LOC103333767, LOC103344338, LOC103331660, LOC103320986, LOC103322604, LOC107881482, LOC103327542,
LOC103335501, LOC103325929, LOC103329674, LOC103320233, LOC103319680, LOC103335834, LOC103336389, LOC103320854, LOC103341252, LOC103334697, LOC103333014, LOC103337108, LOC103339469, LOC103343609, LOC103340669, LOC103334956, LOC103342892, LOC103342580, LOC103331724, LOC103325276, LOC103322107, LOC103320898, LOC103321101, LOC103326271, LOC103338391,
LOC103319123, LOC103323566, LOC103337790, LOC107881830, LOC103333668, LOC103339078, LOC103336883, LOC103332252, LOC103337287, LOC103338349, LOC103338084, LOC103323808, LOC103339547, LOC103338333, LOC103329889, LOC103333677, LOC103322341, LOC103324061, LOC107880669, LOC103338934, LOC103320780, LOC103343337, LOC103339324, LOC103318644, LOC103325560,
LOC103332811, LOC103319610, LOC103321242, LOC103333660, LOC103320658, LOC103339778, LOC103337547, LOC103332062, LOC103320155, LOC103322943, LOC103331882, LOC103334696, TRNAK-CUU, LOC103324448, LOC103318935, LOC103343493, LOC103327187, LOC103324380, LOC103318691, LOC103332712, LOC103327112, LOC103329903, LOC103337689, LOC103331937, LOC103322955,
LOC103338422, LOC103320947, LOC103344580, LOC103323102
